Organism: Actinidia chinensis
Source: MapMan bin assignment (PLAZA 5.0)

Genes assigned to this bin (1):
- Actinidia06979

MapMan bin: Cell cycle organisation > organellar DNA replication > DNA recombination > Holliday junction resolvase (MOC1)
Identifier: 13.5.7.3
Parent bin: Cell cycle organisation > organellar DNA replication > DNA recombination
